# Protein modification > lipidation > glycophosphatidylinositol (GPI) anchor addition > GPI transamidase complex

Organism: Solanum tuberosum
Source: MapMan bin assignment (Mercator4 v7, UniTato)

Protein modification > lipidation > glycophosphatidylinositol (GPI) anchor addition > GPI transamidase complex > component *(PIG-K) (2):
Soltu.DM.07G009840, Soltu.DM.10G003490

Protein modification > lipidation > glycophosphatidylinositol (GPI) anchor addition > GPI transamidase complex > component *(PIG-S) (1):
Soltu.DM.09G017490

Protein modification > lipidation > glycophosphatidylinositol (GPI) anchor addition > GPI transamidase complex > component *(PIG-T) (1):
- Soltu.DM.09G017660

Protein modification > lipidation > glycophosphatidylinositol (GPI) anchor addition > GPI transamidase complex > component *(PIG-U) (1):
Soltu.DM.08G027070

Protein modification > lipidation > glycophosphatidylinositol (GPI) anchor addition > GPI transamidase complex > component *(GAA1) (1):
- Soltu.DM.02G010490

Identifier: 18.3.1.2
Parent bin: Protein modification > lipidation > glycophosphatidylinositol (GPI) anchor addition
Child terms with annotated genes: Protein modification > lipidation > glycophosphatidylinositol (GPI) anchor addition > GPI transamidase complex > component *(PIG-K) (2); Protein modification > lipidation > glycophosphatidylinositol (GPI) anchor addition > GPI transamidase complex > component *(PIG-S) (1); Protein modification > lipidation > glycophosphatidylinositol (GPI) anchor addition > GPI transamidase complex > component *(PIG-T) (1); Protein modification > lipidation > glycophosphatidylinositol (GPI) anchor addition > GPI transamidase complex > component *(PIG-U) (1); Protein modification > lipidation > glycophosphatidylinositol (GPI) anchor addition > GPI transamidase complex > component *(GAA1) (1)
